Ligases: forming carbon-oxygen bonds (EC 6.1) in the metabolic network rhea_HAEIN of Haemophilus influenzae (strain ATCC 51907 / DSM 11121 / KW20 / Rd)

- tyrosine--tRNA ligase: tRNA(Tyr) + ATP + L-tyrosine <=> diphosphate + AMP + L-Tyrosyl-tRNA(Tyr) [generic compartment 1]. Genes: HI_1610. EC 6.1.1.1
- valine--tRNA ligase: tRNA(Val) + L-valine + ATP <=> diphosphate + AMP + L-Valyl-tRNA(Val) [generic compartment 1]. Genes: HI_1391. EC 6.1.1.9
- isoleucine--tRNA ligase: tRNA(Ile) + L-isoleucine + ATP <=> diphosphate + AMP + L-Isoleucyl-tRNA(Ile) [generic compartment 1]. Genes: HI_0962. EC 6.1.1.5
- asparagine--tRNA ligase: tRNA(Asn) + L-asparagine + ATP <=> diphosphate + AMP + L-Asparaginyl-tRNA(Asn) [generic compartment 1]. Genes: HI_1302. EC 6.1.1.22
- leucine--tRNA ligase: tRNA(Leu) + L-leucine + ATP <=> diphosphate + AMP + L-Leucyl-tRNA(Leu) [generic compartment 1]. Genes: HI_0921. EC 6.1.1.4
- serine--tRNA ligase: tRNA(Ser) + ATP + L-serine <=> L-seryl-tRNA(Ser) + diphosphate + AMP [generic compartment 1]. Genes: HI_0110. EC 6.1.1.11
- alanine--tRNA ligase: tRNA(Ala) + L-alanine + ATP <=> diphosphate + AMP + L-Alanyl-tRNA(Ala) [generic compartment 1]. Genes: HI_0814. EC 6.1.1.7
- methionine--tRNA ligase: tRNA(Met) + ATP + L-methionine <=> diphosphate + AMP + L-Methionyl-tRNA (Met) [generic compartment 1]. Genes: HI_1276. EC 6.1.1.10
- proline--tRNA ligase: tRNA(Pro) + L-proline + ATP <=> diphosphate + AMP + L-Prolyl-tRNA(Pro) [generic compartment 1]. Genes: HI_0729. EC 6.1.1.15
- glycine--tRNA ligase: tRNA(Gly) + ATP + glycine <=> diphosphate + AMP + Glycyl-tRNA(Gly) [generic compartment 1]. Genes: HI_0927 or HI_0924. EC 6.1.1.14
- histidine--tRNA ligase: tRNA(His) + L-histidine + ATP <=> diphosphate + AMP + L-Histidyl-tRNA(His) [generic compartment 1]. Genes: HI_0369. EC 6.1.1.21
- cysteine--tRNA ligase: tRNA(Cys) + ATP + L-cysteine <=> diphosphate + AMP + L-Cysteinyl-tRNA(Cys) [generic compartment 1]. Genes: HI_0078. EC 6.1.1.16
- phenylalanine--tRNA ligase: tRNA(Phe) + ATP + L-phenylalanine <=> diphosphate + AMP + L-Phenylalanyl-tRNA(Phe) [generic compartment 1]. Genes: HI_1311 or HI_1312. EC 6.1.1.20
- aspartate--tRNA ligase: tRNA(Asp) + L-aspartate + ATP <=> diphosphate + AMP + L-Aspartyl-tRNA(Asp) [generic compartment 1]. Genes: HI_0317. EC 6.1.1.12
- glutamine--tRNA ligase: tRNA(Gln) + ATP + L-glutamine <=> diphosphate + AMP + L-Glutaminyl-tRNA(Gln) [generic compartment 1]. Genes: HI_1354. EC 6.1.1.18
- arginine--tRNA ligase: tRNA(Arg) + ATP + L-arginine <=> diphosphate + AMP + L-Arginyl-tRNA(Arg) [generic compartment 1]. Genes: HI_1583. EC 6.1.1.19
- lysine--tRNA ligase: L-lysyl-tRNA(Lys) + diphosphate + AMP <=> tRNA(Lys) + L-lysine + ATP [generic compartment 1]. Genes: HI_1211. EC 6.1.1.6
- glutamate--tRNA ligase: tRNA(Glu) + ATP + L-glutamate <=> diphosphate + AMP + L-Glutamyl-tRNA(Glu) [generic compartment 1]. Genes: HI_0274. EC 6.1.1.17
- tryptophan--tRNA ligase: tRNA(Trp) + L-tryptophan + ATP <=> diphosphate + AMP + L-Tryptophanyl-tRNA(Trp) [generic compartment 1]. Genes: HI_0637. EC 6.1.1.2
- threonine--tRNA ligase: tRNA(Thr) + ATP + L-threonine <=> diphosphate + AMP + L-Threonyl-tRNA(Thr) [generic compartment 1]. Genes: HI_1367. EC 6.1.1.3
- serine--tRNA ligase: tRNA(Sec) + ATP + L-serine <=> L-seryl-tRNA(Sec) + diphosphate + AMP [generic compartment 1]. Genes: HI_0110. EC 6.1.1.11
